Organism: Brassica napus
Source: MapMan bin assignment (PLAZA 5.0)

Genes assigned to this bin (2):
- A07p33470
- C06p39860

MapMan bin: Protein biosynthesis > organelle machinery > translation initiation > methionyl-tRNA formyltransferase
Identifier: 17.7.3.1
Parent bin: Protein biosynthesis > organelle machinery > translation initiation
